# Ribosome - Mangrovimonas sp. YM274
KEGG pathway mang03010
Organism: Mangrovimonas sp. YM274 (Prokaryotes > Bacteria > Bacteroidota > Mangrovimonas)
Genes are placed on KEGG's reference pathway by orthology. The organism may not use every step.
Class: Genetic Information Processing > Translation

## Genes
  rpsA (RBH95_10145): 30S ribosomal protein S1 [K02945]
  rpsB (RBH95_15920): 30S ribosomal protein S2 [K02967]
  rpsC (RBH95_12710): 30S ribosomal protein S3 [K02982]
  rpsD (RBH95_12615): 30S ribosomal protein S4 [K02986]
  rpsE (RBH95_12655): 30S ribosomal protein S5 [K02988]
  rpsF (RBH95_11040): 30S ribosomal protein S6 [K02990]
  rpsG (RBH95_12755): 30S ribosomal protein S7 [K02992]
  rpsH (RBH95_12670): 30S ribosomal protein S8 [K02994]
  rpsI (RBH95_15915): 30S ribosomal protein S9 [K02996]
  rpsJ (RBH95_12745): 30S ribosomal protein S10 [K02946]
  rpsK (RBH95_12620): 30S ribosomal protein S11 [K02948]
  rpsL (RBH95_12760): 30S ribosomal protein S12 [K02950]
  rpsM (RBH95_12625): 30S ribosomal protein S13 [K02952]
  rpsN (RBH95_12675): 30S ribosomal protein S14 [K02954]
  rpsO (RBH95_14865): 30S ribosomal protein S15 [K02956]
  RBH95_03005: 30S ribosomal protein S16 [K02959]
  rpsQ (RBH95_12695): 30S ribosomal protein S17 [K02961]
  rpsR (RBH95_11035): 30S ribosomal protein S18 [K02963]
  rpsS (RBH95_12720): 30S ribosomal protein S19 [K02965]
  rpsT (RBH95_12335): 30S ribosomal protein S20 [K02968]
  rpsU (RBH95_03530): 30S ribosomal protein S21 [K02970]
  rpsU (RBH95_05080): 30S ribosomal protein S21 [K02970]
  rplA (RBH95_05140): 50S ribosomal protein L1 [K02863]
  rplB (RBH95_12725): 50S ribosomal protein L2 [K02886]
  rplC (RBH95_12740): 50S ribosomal protein L3 [K02906]
  rplD (RBH95_12735): 50S ribosomal protein L4 [K02926]
  rplE (RBH95_12680): 50S ribosomal protein L5 [K02931]
  rplF (RBH95_12665): 50S ribosomal protein L6 [K02933]
  rplL (RBH95_05150): 50S ribosomal protein L7/L12 [K02935]
  rplI (RBH95_11030): 50S ribosomal protein L9 [K02939]
  rplJ (RBH95_05145): 50S ribosomal protein L10 [K02864]
  rplK (RBH95_05135): 50S ribosomal protein L11 [K02867]
  rplM (RBH95_15910): 50S ribosomal protein L13 [K02871]
  rplN (RBH95_12690): 50S ribosomal protein L14 [K02874]
  rplO (RBH95_12645): 50S ribosomal protein L15 [K02876]
  rplP (RBH95_12705): 50S ribosomal protein L16 [K02878]
  rplQ (RBH95_12605): 50S ribosomal protein L17 [K02879]
  rplR (RBH95_12660): 50S ribosomal protein L18 [K02881]
  rplS (RBH95_10840): 50S ribosomal protein L19 [K02884]
  rplT (RBH95_10930): 50S ribosomal protein L20 [K02887]
  rplU (RBH95_01935): 50S ribosomal protein L21 [K02888]
  rplV (RBH95_12715): 50S ribosomal protein L22 [K02890]
  rplW (RBH95_12730): 50S ribosomal protein L23 [K02892]
  rplX (RBH95_12685): 50S ribosomal protein L24 [K02895]
  RBH95_16290: 50S ribosomal protein L25/general stress protein Ctc [K02897]
  rpmA (RBH95_01940): 50S ribosomal protein L27 [K02899]
  rpmB (RBH95_05385): 50S ribosomal protein L28 [K02902]
  rpmC (RBH95_12700): 50S ribosomal protein L29 [K02904]
  rpmD (RBH95_12650): 50S ribosomal protein L30 [K02907]
  RBH95_06195: type B 50S ribosomal protein L31 [K02909]
  rpmF (RBH95_01660): 50S ribosomal protein L32 [K02911]
  rpmG (RBH95_05390): 50S ribosomal protein L33 [K02913]
  rpmH (RBH95_06250): 50S ribosomal protein L34 [K02914]
  rpmI (RBH95_10925): 50S ribosomal protein L35 [K02916]
  ykgO (RBH95_12630): type B 50S ribosomal protein L36 [K02919]
